Cell wall polysaccharide biosynthesis in Mycolicibacterium tusciae

Class: Cell wall biogenesis. Proteins placed by automatic annotation (unreviewed entries).

Other members. Genes: BST47_29680 (A0A1X0JCR9)
